Taurine and hypotaurine metabolism - Intrasporangium calvum
KEGG pathway ica00430
Organism: Intrasporangium calvum (Prokaryotes > Bacteria > Actinomycetota > Intrasporangium)
Derived from the reference map by orthology, which does not show that the pathway is active here.
Only part of this genome's gene assignments is listed here.
Class: Metabolism > Metabolism of other amino acids

## Phosphate acetyltransferase-acetate kinase pathway, acetyl-CoA => acetate (module M00579, complete in this genome)
(1) Acetyl-CoA <=> Acetyl phosphate. Acetyl-CoA + Orthophosphate <=> CoA + Acetyl phosphate (R00230, EC 2.3.1.8). Catalysed by phosphate acetyltransferase: Intca_0705.
(2) Acetyl phosphate <=> Acetate. ATP + Acetate <=> ADP + Acetyl phosphate (R00315, EC 2.7.2.1). Catalysed by acetate kinase: Intca_0704.

## Further reactions
* 2-Oxoglutarate + Taurine => L-Glutamate + Sulfoacetaldehyde. Taurine + 2-Oxoglutarate <=> Sulfoacetaldehyde + L-Glutamate (R01684, EC 2.6.1.55). Catalysed by taurine---2-oxoglutarate transaminase: Intca_1760.
* L-Glutamate => 2-Oxoglutarate. L-Glutamate + NAD+ + H2O <=> 2-Oxoglutarate + Ammonia + NADH + H+ (R00243, EC 1.4.1.2). Catalysed by glutamate dehydrogenase: Intca_2483.
* Taurine => 5-L-Glutamyl-taurine. (5-L-Glutamyl)-peptide + Taurine <=> Peptide + 5-L-Glutamyl-taurine (R01687, EC 2.3.2.2). Catalysed by gamma-glutamyltranspeptidase / glutathione hydrolase: Intca_1427.
* L-Alanine <=> Pyruvate. L-Alanine + NAD+ + H2O <=> Pyruvate + Ammonia + NADH + H+ (R00396, EC 1.4.1.1). Catalysed by alanine dehydrogenase: Intca_1842.

## Modules complete in this genome
* Phosphate acetyltransferase-acetate kinase pathway, acetyl-CoA => acetate (M00579)
